# Streptomycin biosynthesis - Shigella sp. PAMC 28760
KEGG pathway shq00521
Organism: Shigella sp. PAMC 28760 (Prokaryotes > Bacteria > Enterobacteria > Shigella)
Projected from a reference pathway through KEGG orthologs, so not all of it need apply to this organism.
Class: Metabolism > Biosynthesis of other secondary metabolites

Streptomycin is an aminocyclitol-aminoglycoside antibiotic produced by Streptomyces griseus. Streptomycin consists of aminocyclitol (streptidine), 6-deoxyhexose (streptose), and N-methyl-L-glucosamine moieties, which are formed by independent biosynthetic pathways. All of the moieties are derived from D-glucose. The streptidine moiety is synthesized via myo-inositol, which is then oxidized at C-1 and transaminated to give scyllo-inosamine. After phosphorylation, the compound is transamidinated by arginine. The same procedure is repeated at the C-3 position. The streptose moiety is made from D-glucose via a dTDP-glucose pathway. The exact biosynthetic route for the N-methyl-L-glucosamine moiety is unknown, though the biosynthetic gene cluster have been proposed.

[dTDP-L-Rha biosynthesis, Glc-1P => dTDP-L-Rha (module M00793, complete in this genome)]
1) D-Glucose 1-phosphate => dTDP-glucose. dTTP + D-Glucose 1-phosphate <=> Diphosphate + dTDP-glucose (R02328, EC 2.7.7.24). Catalysed by glucose-1-phosphate thymidylyltransferase: A0259_00400, A0259_14030.
2) dTDP-glucose => dTDP-4-oxo-6-deoxy-D-glucose. dTDP-glucose <=> dTDP-4-oxo-6-deoxy-D-glucose + H2O (R06513, EC 4.2.1.46). Catalysed by dTDP-glucose 4,6-dehydratase: A0259_00395, A0259_14040.
3) dTDP-4-oxo-6-deoxy-D-glucose <=> dTDP-4-dehydro-beta-L-rhamnose (R06514, EC 5.1.3.13). Catalysed by dTDP-4-dehydrorhamnose 3,5-epimerase: A0259_14025.
4) dTDP-4-dehydro-beta-L-rhamnose => dTDP-L-rhamnose. dTDP-L-rhamnose + NADP+ <=> dTDP-4-dehydro-beta-L-rhamnose + NADPH + H+ (R02777, EC 1.1.1.133). Catalysed by dTDP-4-dehydrorhamnose reductase: A0259_14035.

[Further reactions]
  D-Glucose 1-phosphate <=> D-Glucose 6-phosphate (R08639, EC 5.4.2.2). Catalysed by phosphoglucomutase: A0259_07120.
  1D-myo-Inositol 3-phosphate => myo-Inositol. 1D-myo-Inositol 3-phosphate + H2O <=> myo-Inositol + Orthophosphate (R01187, EC 3.1.3.25). Catalysed by myo-inositol-1(or 4)-monophosphatase: A0259_16390.
  D-Glucose => D-Glucose 6-phosphate. ATP + D-Glucose <=> ADP + D-Glucose 6-phosphate (R00299, EC 2.7.1.2). Catalysed by glucokinase: glk (A0259_15695).

[Compounds on the reference map, across all species]
D-Glucose; D-Glucose 6-phosphate; D-Glucose 1-phosphate; myo-Inositol; Streptomycin; dTDP-4-dehydro-beta-L-rhamnose; 2,4,6/3,5-Pentahydroxycyclohexanone; dTDP-glucose; Streptidine 6-phosphate; Streptomycin 6-phosphate; 1-Amino-1-deoxy-scyllo-inositol; Dihydrostreptomycin 6-phosphate; 1-Amino-1-deoxy-scyllo-inositol 4-phosphate; 1-Guanidino-1-deoxy-scyllo-inositol 4-phosphate; 1D-1-Guanidino-3-amino-1,3-dideoxy-scyllo-inositol; dTDP-L-rhamnose; dTDP-L-dihydrostreptose; 1D-myo-Inositol 3-phosphate; 1-Guanidino-1-deoxy-scyllo-inositol; 1D-1-Guanidino-1-deoxy-3-dehydro-scyllo-inositol; O-(1->4)-alpha-L-Dihydrostreptosyl-streptidine 6-phosphate; NDP-N-methyl-L-glucosamine; N1-Amidinostreptamine 6-phosphate; dTDP-4-oxo-6-deoxy-D-glucose

[Modules complete in this genome]
  dTDP-L-Rha biosynthesis, Glc-1P => dTDP-L-Rha (M00793)

[Related pathways]
  Polyketide sugar unit biosynthesis
